Clusters of the STRING functional association network
Organism: Malus domestica
Each line gives the genes, then the name.

DVH24_027378, DVH24_030980, DVH24_012372, DVH24_039338, DVH24_039336, DVH24_019070, DVH24_002003, DVH24_035047, DVH24_005970, DVH24_033011, DVH24_021770, DVH24_017474, DVH24_035269, DVH24_020831, DVH24_014114, DVH24_023871, DVH24_010673, DVH24_011295, DVH24_015060, DVH24_038550, DVH24_038959, DVH24_005318, DVH24_033960 -> Mixed, incl. Protein of unknown function (DUF1677), and Probable inactive purple acid phosphatase 14/16/28/29
DVH24_027378, DVH24_030980, DVH24_039338, DVH24_019070, DVH24_002003, DVH24_035047, DVH24_005970, DVH24_033011, DVH24_017474, DVH24_035269, DVH24_014114, DVH24_023871, DVH24_011295, DVH24_015060, DVH24_038550, DVH24_038959, DVH24_005318, DVH24_033960 -> Mixed, incl. Probable inactive purple acid phosphatase 14/16/28/29, and Protein of unknown function (DUF674)
DVH24_030980, DVH24_039338, DVH24_002003, DVH24_005970, DVH24_033011, DVH24_017474, DVH24_035269, DVH24_011295, DVH24_038959, DVH24_033960 -> Mixed, incl. Basal part of cell, and Allergen Ole e 1, conserved site
DVH24_002003, DVH24_005970, DVH24_033011, DVH24_035269, DVH24_011295 -> Mixed, incl. Protein of unknown function (DUF674), and Glycosyltransferase BC10-like
DVH24_027378, DVH24_035047, DVH24_014114, DVH24_023871, DVH24_015060 -> Mixed, incl. Probable inactive purple acid phosphatase 14/16/28/29, and Protein LITTLE ZIPPER
DVH24_030883, DVH24_030887, DVH24_030886, DVH24_029162, DVH24_034263, DVH24_035357, DVH24_024706, DVH24_021671, DVH24_017783, DVH24_022588 -> Regulation of anthocyanin biosynthetic process, and Wax metabolic process
DVH24_030887, DVH24_029162, DVH24_024706, DVH24_017783, DVH24_022588 -> Wax metabolic process, and Reverse transcriptase, RNA-dependent DNA polymerase
DVH24_031372, DVH24_027944, DVH24_007526, DVH24_013308, DVH24_025454, DVH24_016744, DVH24_016313, DVH24_019096, DVH24_016725, DVH24_030136, DVH24_023490, DVH24_023486, DVH24_004410, DVH24_004460, DVH24_040352, DVH24_040761, DVH24_041162, DVH24_036529, DVH24_005129, DVH24_034925, DVH24_035018, DVH24_036136, DVH24_005563, DVH24_036598, DVH24_003385, DVH24_032832, DVH24_027353, DVH24_032938, DVH24_000165, DVH24_000175, DVH24_000116, DVH24_037667, DVH24_034511, DVH24_000496, DVH24_000182, DVH24_032563, DVH24_033461, DVH24_013926, DVH24_033581, DVH24_021016, DVH24_033459, DVH24_033607, DVH24_013628, DVH24_024874, DVH24_024131, DVH24_024265, DVH24_026739, DVH24_026791, DVH24_000786, DVH24_004151, DVH24_014752, DVH24_006266, DVH24_039178, DVH24_006520, DVH24_006709, DVH24_023102, DVH24_023101, DVH24_023100, DVH24_023099, DVH24_023107 -> Heat shock protein 70kD, peptide-binding domain superfamily, and DnaJ domain, conserved site
DVH24_027783, DVH24_012053, DVH24_013299, DVH24_002368, DVH24_042291, DVH24_021964, DVH24_021152, DVH24_010947, DVH24_018304, DVH24_022347 -> Mixed, incl. Xanthosine biosynthetic process, and Putative lipid-transfer protein DIR1-like
DVH24_012053, DVH24_013299, DVH24_042291, DVH24_021152, DVH24_022347 -> Mixed, incl. Xanthosine biosynthetic process, and Putative lipid-transfer protein DIR1-like
DVH24_031207, DVH24_007185, DVH24_028190, DVH24_001638, DVH24_023623, DVH24_018979, DVH24_039753, DVH24_006967, DVH24_035136, DVH24_036554, DVH24_041837, DVH24_000015, DVH24_028541, DVH24_008813, DVH24_035691, DVH24_010097, DVH24_010337, DVH24_030445, DVH24_000989, DVH24_000916, DVH24_017591, DVH24_037979, DVH24_017598 -> Mixed, incl. Phosphate bond hydrolysis by NTPDase proteins, and Domain of unknown function DUF629
DVH24_031372, DVH24_027944, DVH24_007526, DVH24_013308, DVH24_025454, DVH24_016744, DVH24_016313, DVH24_019096, DVH24_016725, DVH24_030136, DVH24_023490, DVH24_023486, DVH24_004410, DVH24_004460, DVH24_040352, DVH24_040761, DVH24_041162, DVH24_036529, DVH24_005129, DVH24_034925, DVH24_035018, DVH24_036136, DVH24_005563, DVH24_036598, DVH24_003385, DVH24_032832, DVH24_027353, DVH24_032938, DVH24_000165, DVH24_000175, DVH24_000116, DVH24_037667, DVH24_000182, DVH24_032563, DVH24_033461, DVH24_013926, DVH24_033581, DVH24_033459, DVH24_033607, DVH24_013628, DVH24_024131, DVH24_024265, DVH24_026739, DVH24_026791, DVH24_000786, DVH24_004151, DVH24_014752, DVH24_006266, DVH24_039178, DVH24_006709, DVH24_023102, DVH24_023101, DVH24_023100, DVH24_023099, DVH24_023107 -> Heat shock protein 70kD, peptide-binding domain superfamily, and DnaJ domain, conserved site
DVH24_007185, DVH24_001638, DVH24_018979, DVH24_035136, DVH24_036554, DVH24_000015, DVH24_008813, DVH24_010097, DVH24_010337, DVH24_017598 -> GTP phosphohydrolase activity, and Domain of unknown function DUF629
DVH24_007185, DVH24_001638, DVH24_018979, DVH24_035136, DVH24_008813 -> Domain of unknown function DUF629, and GTP phosphohydrolase activity
DVH24_028190, DVH24_039753, DVH24_041837, DVH24_030445, DVH24_000989 -> Mixed, incl. Uncharacterized protein conserved in bacteria (DUF2062), and Polysaccharide biosynthesis C-terminal domain
DVH24_031372, DVH24_027944, DVH24_007526, DVH24_013308, DVH24_016313, DVH24_019096, DVH24_016725, DVH24_030136, DVH24_023490, DVH24_004410, DVH24_004460, DVH24_040352, DVH24_041162, DVH24_036529, DVH24_005129, DVH24_034925, DVH24_035018, DVH24_036136, DVH24_005563, DVH24_036598, DVH24_003385, DVH24_032832, DVH24_027353, DVH24_032938, DVH24_000165, DVH24_000175, DVH24_000116, DVH24_037667, DVH24_000182, DVH24_032563, DVH24_033461, DVH24_013926, DVH24_033581, DVH24_033459, DVH24_033607, DVH24_013628, DVH24_024131, DVH24_024265, DVH24_026739, DVH24_000786, DVH24_004151, DVH24_014752, DVH24_006266, DVH24_039178, DVH24_006709, DVH24_023102, DVH24_023101, DVH24_023100, DVH24_023099, DVH24_023107 -> Heat shock protein 70kD, peptide-binding domain superfamily, and DnaJ domain, conserved site
DVH24_037131, DVH24_007153, DVH24_012411, DVH24_042745, DVH24_028872, DVH24_023817, DVH24_005833, DVH24_041766, DVH24_034525, DVH24_031891, DVH24_006880, DVH24_020786, DVH24_016222, DVH24_009053, DVH24_025068, DVH24_009961, DVH24_008846, DVH24_010957, DVH24_002823, DVH24_038940, DVH24_018021, DVH24_006750 -> Mixed, incl. Transcription factor PRE, and Protein SOSEKI
DVH24_037131, DVH24_007153, DVH24_012411, DVH24_042745, DVH24_023817, DVH24_005833, DVH24_031891, DVH24_020786, DVH24_009053, DVH24_008846, DVH24_002823, DVH24_038940 -> Mixed, incl. Transcription factor PRE, and Protein SOSEKI
DVH24_007153, DVH24_012411, DVH24_042745, DVH24_020786, DVH24_009053 -> Protein MIZU-KUSSEI 1-like, plant, and Transcription factor PRE
DVH24_031372, DVH24_027944, DVH24_007526, DVH24_013308, DVH24_016313, DVH24_019096, DVH24_016725, DVH24_023490, DVH24_004410, DVH24_040352, DVH24_041162, DVH24_036529, DVH24_005129, DVH24_034925, DVH24_035018, DVH24_036136, DVH24_036598, DVH24_003385, DVH24_032832, DVH24_027353, DVH24_000165, DVH24_000175, DVH24_000116, DVH24_037667, DVH24_000182, DVH24_032563, DVH24_033461, DVH24_013926, DVH24_033581, DVH24_033459, DVH24_013628, DVH24_024131, DVH24_024265, DVH24_026739, DVH24_000786, DVH24_004151, DVH24_006266, DVH24_039178, DVH24_006709, DVH24_023102, DVH24_023101, DVH24_023100, DVH24_023099, DVH24_023107 -> Mixed, incl. Heat shock protein 70kD, peptide-binding domain superfamily, and DnaJ central domain
DVH24_028872, DVH24_041766, DVH24_016222, DVH24_025068, DVH24_010957, DVH24_006750 -> Mixed, incl. Protein SOSEKI, and Calycin
DVH24_027944, DVH24_007526, DVH24_013308, DVH24_016313, DVH24_016725, DVH24_023490, DVH24_004410, DVH24_040352, DVH24_041162, DVH24_036529, DVH24_005129, DVH24_034925, DVH24_035018, DVH24_036136, DVH24_036598, DVH24_003385, DVH24_032832, DVH24_027353, DVH24_000165, DVH24_000175, DVH24_000116, DVH24_037667, DVH24_000182, DVH24_032563, DVH24_033461, DVH24_013926, DVH24_033581, DVH24_033459, DVH24_024131, DVH24_024265, DVH24_026739, DVH24_000786, DVH24_004151, DVH24_006266, DVH24_039178, DVH24_023102, DVH24_023101, DVH24_023099, DVH24_023107 -> Heat shock protein 70kD, peptide-binding domain superfamily, and DnaJ domain, conserved site
DVH24_027944, DVH24_007526, DVH24_016313, DVH24_016725, DVH24_023490, DVH24_004410, DVH24_041162, DVH24_036529, DVH24_005129, DVH24_034925, DVH24_035018, DVH24_036598, DVH24_003385, DVH24_027353, DVH24_000175, DVH24_000116, DVH24_037667, DVH24_000182, DVH24_032563, DVH24_033461, DVH24_033581, DVH24_033459, DVH24_024131, DVH24_024265, DVH24_026739, DVH24_000786, DVH24_004151, DVH24_006266, DVH24_039178, DVH24_023102, DVH24_023101, DVH24_023099, DVH24_023107 -> Mixed, incl. Heat shock protein 70kD, peptide-binding domain superfamily, and Nucleotide exchange factor Fes1
DVH24_037352, DVH24_037353, DVH24_018797, DVH24_012890, DVH24_025503, DVH24_019324, DVH24_029935, DVH24_021273, DVH24_019098, DVH24_023541, DVH24_002069, DVH24_035015, DVH24_035014, DVH24_003723, DVH24_036934, DVH24_017281, DVH24_017280, DVH24_031665, DVH24_006075, DVH24_020231, DVH24_020920, DVH24_025010, DVH24_025009, DVH24_025011, DVH24_035786, DVH24_025008, DVH24_009101, DVH24_008164, DVH24_011474, DVH24_009674, DVH24_011475, DVH24_021482, DVH24_014928, DVH24_003082, DVH24_026407, DVH24_023162, DVH24_022940 -> Mixed, incl. Protein of unknown function DUF599, and PQ-loop repeat
DVH24_037352, DVH24_037353, DVH24_018797, DVH24_012890, DVH24_029935, DVH24_019098, DVH24_002069, DVH24_035015, DVH24_035014, DVH24_036934, DVH24_031665, DVH24_020231, DVH24_020920, DVH24_025010, DVH24_025011, DVH24_025008, DVH24_009101, DVH24_009674, DVH24_021482, DVH24_026407, DVH24_022940 -> Mixed, incl. PQ-loop repeat, and PRP38 family
DVH24_037352, DVH24_037353, DVH24_018797, DVH24_012890, DVH24_029935, DVH24_019098, DVH24_002069, DVH24_035015, DVH24_035014, DVH24_031665, DVH24_020231, DVH24_021482, DVH24_026407, DVH24_022940 -> PQ-loop repeat, and PRP38 family
DVH24_037352, DVH24_037353, DVH24_029935, DVH24_019098, DVH24_031665, DVH24_026407 -> PQ-loop repeat
DVH24_027944, DVH24_007526, DVH24_016313, DVH24_016725, DVH24_023490, DVH24_004410, DVH24_041162, DVH24_005129, DVH24_034925, DVH24_036598, DVH24_027353, DVH24_000116, DVH24_037667, DVH24_000182, DVH24_032563, DVH24_033461, DVH24_033581, DVH24_033459, DVH24_024131, DVH24_024265, DVH24_026739, DVH24_000786, DVH24_004151, DVH24_023101, DVH24_023107 -> Mixed, incl. Heat shock protein 70kD, peptide-binding domain superfamily, and Nucleotide exchange factor Fes1
DVH24_018797, DVH24_002069, DVH24_035015, DVH24_035014, DVH24_022940 -> PRP38 family, and PQ-loop repeat
DVH24_027944, DVH24_023490, DVH24_004410, DVH24_041162, DVH24_034925, DVH24_036598, DVH24_027353, DVH24_037667, DVH24_032563, DVH24_033461, DVH24_033581, DVH24_033459, DVH24_024131, DVH24_024265, DVH24_026739, DVH24_004151, DVH24_023107 -> Mixed, incl. Endoplasmic reticulum chaperone complex, and Nucleotide exchange factor Fes1
DVH24_036934, DVH24_020920, DVH24_025010, DVH24_025011, DVH24_009674 -> Uncharacterised protein family UPF0114, plant, and Protein of unknown function DUF599
DVH24_025503, DVH24_019324, DVH24_021273, DVH24_023541, DVH24_003723, DVH24_017281, DVH24_017280, DVH24_006075, DVH24_025009, DVH24_035786, DVH24_011474, DVH24_011475, DVH24_014928, DVH24_003082 -> Protein of unknown function DUF599, and Late embryogenesis abundant protein
DVH24_027944, DVH24_004410, DVH24_041162, DVH24_036598, DVH24_027353, DVH24_037667, DVH24_032563, DVH24_033461, DVH24_033459, DVH24_024131, DVH24_026739, DVH24_023107 -> Endoplasmic reticulum chaperone complex, and Nucleotide exchange factor Fes1
DVH24_025503, DVH24_019324, DVH24_006075, DVH24_035786, DVH24_003082 -> Mixed, incl. Late embryogenesis abundant protein, and E3 ubiquitin-protein ligase BOI-like
DVH24_021273, DVH24_023541, DVH24_025009, DVH24_011475, DVH24_014928 -> Protein of unknown function DUF599
DVH24_027944, DVH24_004410, DVH24_041162, DVH24_033459, DVH24_026739 -> Nucleotide exchange factor Fes1, and Negative regulation of cellular response to hypoxia
DVH24_031309, DVH24_031022, DVH24_007676, DVH24_007461, DVH24_029917, DVH24_016773, DVH24_016765, DVH24_039919, DVH24_023545, DVH24_023575, DVH24_040241, DVH24_040359, DVH24_040371, DVH24_005041, DVH24_003343, DVH24_013165, DVH24_003443, DVH24_041924, DVH24_017049, DVH24_014326, DVH24_034656, DVH24_042220, DVH24_031706, DVH24_034663, DVH24_037668, DVH24_035324, DVH24_020959, DVH24_015996, DVH24_013943, DVH24_016054, DVH24_016114, DVH24_015990, DVH24_016159, DVH24_016058, DVH24_009092, DVH24_008617, DVH24_009059, DVH24_010154, DVH24_007817, DVH24_011848, DVH24_021583, DVH24_000777, DVH24_003841, DVH24_015153, DVH24_004078, DVH24_006503, DVH24_038109, DVH24_017879, DVH24_006640 -> Mixed, incl. ADP binding, and Intron splicing facilitator CRS1/CFM2/CFM3
DVH24_031022, DVH24_007676, DVH24_007461, DVH24_029917, DVH24_016765, DVH24_023545, DVH24_023575, DVH24_040241, DVH24_040359, DVH24_040371, DVH24_005041, DVH24_003343, DVH24_013165, DVH24_003443, DVH24_041924, DVH24_017049, DVH24_014326, DVH24_034656, DVH24_042220, DVH24_034663, DVH24_037668, DVH24_035324, DVH24_020959, DVH24_015996, DVH24_013943, DVH24_016054, DVH24_016114, DVH24_016159, DVH24_016058, DVH24_009092, DVH24_008617, DVH24_009059, DVH24_010154, DVH24_007817, DVH24_011848, DVH24_021583, DVH24_000777, DVH24_003841, DVH24_015153, DVH24_004078, DVH24_006503, DVH24_038109, DVH24_017879, DVH24_006640 -> Mixed, incl. ADP binding, and Intron splicing facilitator CRS1/CFM2/CFM3
DVH24_031022, DVH24_007676, DVH24_007461, DVH24_029917, DVH24_016765, DVH24_023545, DVH24_023575, DVH24_040241, DVH24_040359, DVH24_040371, DVH24_005041, DVH24_003343, DVH24_013165, DVH24_003443, DVH24_041924, DVH24_017049, DVH24_014326, DVH24_034656, DVH24_042220, DVH24_034663, DVH24_037668, DVH24_035324, DVH24_015996, DVH24_013943, DVH24_016054, DVH24_016114, DVH24_016058, DVH24_009092, DVH24_008617, DVH24_009059, DVH24_010154, DVH24_007817, DVH24_011848, DVH24_021583, DVH24_000777, DVH24_003841, DVH24_015153, DVH24_004078, DVH24_017879 -> Mixed, incl. ADP binding, and Intron splicing facilitator CRS1/CFM2/CFM3
DVH24_031022, DVH24_007676, DVH24_007461, DVH24_029917, DVH24_016765, DVH24_023545, DVH24_023575, DVH24_040241, DVH24_040359, DVH24_040371, DVH24_005041, DVH24_003343, DVH24_013165, DVH24_003443, DVH24_017049, DVH24_014326, DVH24_034656, DVH24_042220, DVH24_034663, DVH24_037668, DVH24_035324, DVH24_013943, DVH24_016054, DVH24_016114, DVH24_009092, DVH24_008617, DVH24_009059, DVH24_010154, DVH24_011848, DVH24_021583, DVH24_003841, DVH24_015153, DVH24_004078, DVH24_017879 -> Mostly uncharacterized, incl. Intron splicing facilitator CRS1/CFM2/CFM3, and QWRF family
